RNA processing > RNA surveillance > exosome complex > associated co-factor activities > poly(A) RNA polymerase (TRF4)
Carpinus fangiana, MapMan bin assignment (PLAZA 5.0)

Identifier: 16.4.1.2.5
Parent bin: RNA processing > RNA surveillance > exosome complex > associated co-factor activities

Genes assigned to this bin (1):
- Cfa020594
